(R)-pantothenate biosynthesis in Pelagirhabdus alkalitolerans

Class: Cofactor biosynthesis. Proteins placed by automatic annotation (unreviewed entries).

Sub-pathway: (R)-pantoate from 3-methyl-2-oxobutanoate
Step 1 of 2: 3-methyl-2-oxobutanoate hydroxymethyltransferase (EC 2.1.2.11). Genes: panB (SAMN05421734_102408, A0A1G6HA85)
  (6R)-5,10-methylene-5,6,7,8-tetrahydrofolate + 3-methyl-2-oxobutanoate + H2O = 2-dehydropantoate + (6S)-5,6,7,8-tetrahydrofolate [RHEA:11824]

Sub-pathway: beta-alanine from L-aspartate
Step 1 of 1: aspartate 1-decarboxylase (EC 4.1.1.11). Genes: panD (SAMN05421734_102406, A0A1G6H9Y5)
  L-aspartate + H(+) = beta-alanine + CO2 [RHEA:19497]

Sub-pathway: (R)-pantothenate from (R)-pantoate and beta-alanine
Step 1 of 1: pantoate--beta-alanine ligase (AMP-forming) (EC 6.3.2.1). Genes: panC (SAMN05421734_102407, A0A1G6HA20)
  (R)-pantoate + beta-alanine + ATP = (R)-pantothenate + AMP + diphosphate + H(+) [RHEA:10912]
